One subsystem of 9685 (GEMsforTrophicLevels), a genome-scale metabolic model of Felis catus: 50 reactions and 9 genes.

- 12,15,18,21-tetracosatetraenoyl-CoA + 11 CoA + 11 H2O + 11 NAD+ + 7 O2 → 12 acetyl-CoA + 11 H+ + 7 H2O2 + 11 NADH in the peroxisome. HMR 3053, no gene assigned.
- (9Z,12Z,15Z,18Z,21Z)-tetracosapentaenoyl-CoA + 11 CoA + 11 H2O + 11 NAD+ + 6 O2 → 12 acetyl-CoA + 11 H+ + 6 H2O2 + 11 NADH in the peroxisome. HMR 3054, no gene assigned.
- (9Z,12Z,15Z,18Z)-tetracosatetraenoyl-CoA + 11 CoA + 11 H2O + 11 NAD+ + 11 O2 → 12 acetyl-CoA + 3 H+ + 11 H2O2 + 11 NADH in the peroxisome. HMR 3055, no gene assigned.
- hexacosanoyl-CoA + O2 → (2E)-hexacosenoyl-CoA + H2O2 in the peroxisome. Acyl Coenzyme A Oxidase (EC 1.3.3.6), encoded by ENSFCAG00000005765 or ENSFCAG00000015294. PMID 7876265, 17458872.
- (2E)-hexacosenoyl-CoA + H2O → 3-hydroxyhexacosanoyl-CoA in the peroxisome. Enoyl Coenzyme A Hydratase (EC 4.2.1.17), encoded by ENSFCAG00000007134 and ENSFCAG00000007685 and ENSFCAG00000012171 and ENSFCAG00000014933. PMID 16385454, 8902629, 9089413.
- 3-hydroxyhexacosanoyl-CoA + NAD+ → 3-oxohexacosanoyl-CoA + H+ + NADH in the peroxisome. 3-Hydroxyacyl Coenzyme A Dehydrogenase (EC 1.1.1.35, 1.1.1.211), encoded by ENSFCAG00000007134 and ENSFCAG00000008425 and ENSFCAG00000012872. PMID 16385454, 8902629, 9089413.
- 3-oxohexacosanoyl-CoA + CoA → acetyl-CoA + tetracosanoyl-CoA in the peroxisome. HMR_3060 (EC 2.3.1.16), encoded by ENSFCAG00000009880 and ENSFCAG00000012872. PMID 1679347.
- O2 + tetracosanoyl-CoA → (2E)-tetracosenoyl-CoA + H2O2 in the peroxisome. Acyl Coenzyme A Oxidase (EC 1.3.3.6), encoded by ENSFCAG00000005765 or ENSFCAG00000015294.
- (2E)-tetracosenoyl-CoA + H2O → 3-hydroxytetracosanoyl-CoA in the peroxisome. Enoyl Coenzyme A Hydratase (EC 4.2.1.17), encoded by ENSFCAG00000007134 and ENSFCAG00000007685 and ENSFCAG00000012171 and ENSFCAG00000014933.
- 3-hydroxytetracosanoyl-CoA + NAD+ → 3-oxotetracosanoyl-CoA + H+ + NADH in the peroxisome. 3-Hydroxyacyl Coenzyme A Dehydrogenase (EC 1.1.1.35, 1.1.1.211), encoded by ENSFCAG00000007134 and ENSFCAG00000008425 and ENSFCAG00000012872.
- 3-oxotetracosanoyl-CoA + CoA → acetyl-CoA + docosanoyl-CoA in the peroxisome. Acetyl Coenzyme A C-Acyltransferase (EC 2.3.1.16), encoded by ENSFCAG00000009880 and ENSFCAG00000012872.
- docosanoyl-CoA + O2 → (2E)-docosenoyl-CoA + H2O2 in the peroxisome. Acyl Coenzyme A Oxidase (EC 1.3.3.6), encoded by ENSFCAG00000005765 or ENSFCAG00000015294.
- (2E)-docosenoyl-CoA + H2O → 3-hydroxydocosanoyl-CoA in the peroxisome. Enoyl Coenzyme A Hydratase (EC 4.2.1.17), encoded by ENSFCAG00000007134 and ENSFCAG00000007685 and ENSFCAG00000012171 and ENSFCAG00000014933.
- 3-hydroxydocosanoyl-CoA + NAD+ → 3-oxodocosanoyl-CoA + H+ + NADH in the peroxisome. 3-Hydroxyacyl Coenzyme A Dehydrogenase (EC 1.1.1.35, 1.1.1.211), encoded by ENSFCAG00000007134 and ENSFCAG00000008425 and ENSFCAG00000012872.
- 3-oxodocosanoyl-CoA + CoA → acetyl-CoA + eicosanoyl-CoA in the peroxisome. Acetyl Coenzyme A C-Acyltransferase (EC 2.3.1.16), encoded by ENSFCAG00000009880 and ENSFCAG00000012872.
- eicosanoyl-CoA + O2 → (2E)-eicosenoyl-CoA + H2O2 in the peroxisome. Acyl Coenzyme A Oxidase (EC 1.3.3.6), encoded by ENSFCAG00000005765 or ENSFCAG00000015294.
- (2E)-eicosenoyl-CoA + H2O → 3-hydroxyeicosanoyl-CoA in the peroxisome. Enoyl Coenzyme A Hydratase (EC 4.2.1.17), encoded by ENSFCAG00000007134 and ENSFCAG00000007685 and ENSFCAG00000012171 and ENSFCAG00000014933.
- 3-hydroxyeicosanoyl-CoA + NAD+ → 3-oxoeicosanoyl-CoA + H+ + NADH in the peroxisome. 3-Hydroxyacyl Coenzyme A Dehydrogenase (EC 1.1.1.35, 1.1.1.211), encoded by ENSFCAG00000007134 and ENSFCAG00000008425 and ENSFCAG00000012872.
- 3-oxoeicosanoyl-CoA + CoA → acetyl-CoA + stearoyl-CoA in the peroxisome. Acetyl Coenzyme A C-Acyltransferase (EC 2.3.1.16), encoded by ENSFCAG00000009880 and ENSFCAG00000012872.
- O2 + stearoyl-CoA → (2E)-octadecenoyl-CoA + H2O2 in the peroxisome. HMR_3074 (EC 1.3.3.6), encoded by ENSFCAG00000005765 or ENSFCAG00000015294.
- (2E)-octadecenoyl-CoA + H2O → 3-hydroxyoctadecanoyl-CoA in the peroxisome. Enoyl Coenzyme A Hydratase (EC 4.2.1.17), encoded by ENSFCAG00000007134 and ENSFCAG00000007685 and ENSFCAG00000012171 and ENSFCAG00000014933.
- 3-hydroxyoctadecanoyl-CoA + NAD+ → 3-oxooctadecanoyl-CoA + H+ + NADH in the peroxisome. 3-Hydroxyacyl Coenzyme A Dehydrogenase (EC 1.1.1.35, 1.1.1.211), encoded by ENSFCAG00000007134 and ENSFCAG00000008425 and ENSFCAG00000012872.
- 3-oxooctadecanoyl-CoA + CoA → acetyl-CoA + palmitoyl-CoA in the peroxisome. HMR_3077 (EC 2.3.1.16), encoded by ENSFCAG00000009880 and ENSFCAG00000012872.
- O2 + palmitoyl-CoA → (2E)-hexadecenoyl-CoA + H2O2 in the peroxisome. HMR_3078 (EC 1.3.3.6), encoded by ENSFCAG00000005765 or ENSFCAG00000015294. PMID 17603022, 6240978, 7876265.
- (2E)-hexadecenoyl-CoA + H2O → (S)-3-hydroxyhexadecanoyl-CoA in the peroxisome. HMR_3079 (EC 4.2.1.17), encoded by ENSFCAG00000007134 and ENSFCAG00000007685 and ENSFCAG00000012171 and ENSFCAG00000014933. PMID 8012501, 8188243.
- (S)-3-hydroxyhexadecanoyl-CoA + NAD+ → 3-oxopalmitoyl-CoA + H+ + NADH in the peroxisome. HMR_3080 (EC 1.1.1.35, 1.1.1.211), encoded by ENSFCAG00000007134 and ENSFCAG00000008425 and ENSFCAG00000012872. PMID 10231530, 10329704, 1550553, 1651711, 7150615, 8188243, 8687463, 9553139.
- 3-oxopalmitoyl-CoA + CoA → acetyl-CoA + myristoyl-CoA in the peroxisome. HMR_3081 (EC 2.3.1.16), encoded by ENSFCAG00000009880 and ENSFCAG00000012872. PMID 10706581, 1121274, 1679347, 3194209, 6378901, 8241273.
- myristoyl-CoA + O2 → (2E)-tetradecenoyl-CoA + H2O2 in the peroxisome. HMR_3082 (EC 1.3.3.6), encoded by ENSFCAG00000005765 or ENSFCAG00000015294. PMID 17603022, 6240978, 7876265.
- (2E)-tetradecenoyl-CoA + H2O → (S)-3-hydroxytetradecanoyl-CoA in the peroxisome. HMR_3083 (EC 4.2.1.17), encoded by ENSFCAG00000007134 and ENSFCAG00000007685 and ENSFCAG00000012171 and ENSFCAG00000014933. PMID 8012501, 8188243.
- (S)-3-hydroxytetradecanoyl-CoA + NAD+ → 3-oxotetradecanoyl-CoA + H+ + NADH in the peroxisome. HMR_3084 (EC 1.1.1.35, 1.1.1.211), encoded by ENSFCAG00000007134 and ENSFCAG00000008425 and ENSFCAG00000012872. PMID 10231530, 10329704, 1550553, 1651711, 7150615, 8188243, 8687463, 9553139.
- 3-oxotetradecanoyl-CoA + CoA → acetyl-CoA + lauroyl-CoA in the peroxisome. HMR_3085 (EC 2.3.1.16), encoded by ENSFCAG00000009880 and ENSFCAG00000012872. PMID 1121274, 1679347, 3194209, 6378901, 8241273.
- lauroyl-CoA + O2 → (2E)-dodecenoyl-CoA + H2O2 in the peroxisome. HMR_3086 (EC 1.3.3.6), encoded by ENSFCAG00000005765 or ENSFCAG00000015294. PMID 17603022, 6240978, 7876265.
- (2E)-dodecenoyl-CoA + H2O → (S)-3-hydroxydodecanoyl-CoA in the peroxisome. HMR_3087 (EC 4.2.1.17), encoded by ENSFCAG00000007134 and ENSFCAG00000007685 and ENSFCAG00000012171 and ENSFCAG00000014933. PMID 8012501, 8188243.
- (S)-3-hydroxydodecanoyl-CoA + NAD+ → 3-oxododecanoyl-CoA + H+ + NADH in the peroxisome. HMR_3088 (EC 1.1.1.35, 1.1.1.211), encoded by ENSFCAG00000007134 and ENSFCAG00000008425 and ENSFCAG00000012872. PMID 10231530, 10329704, 1550553, 1651711, 7150615, 8188243, 8687463, 9553139.
- 3-oxododecanoyl-CoA + CoA → acetyl-CoA + decanoyl-CoA in the peroxisome. HMR_3089 (EC 2.3.1.16), encoded by ENSFCAG00000009880 and ENSFCAG00000012872. PMID 1121274, 1679347, 3194209, 6378901, 8241273.
- decanoyl-CoA + O2 → (2E)-decenoyl-CoA + H2O2 in the peroxisome. HMR_3090 (EC 1.3.3.6), encoded by ENSFCAG00000005765 or ENSFCAG00000015294. PMID 17603022, 6240978, 7876265.
- (2E)-decenoyl-CoA + H2O → (S)-hydroxydecanoyl-CoA in the peroxisome. HMR_3091 (EC 4.2.1.17), encoded by ENSFCAG00000007134 and ENSFCAG00000007685 and ENSFCAG00000012171 and ENSFCAG00000014933. PMID 8012501, 8188243.
- (S)-hydroxydecanoyl-CoA + NAD+ → 3-oxodecanoyl-CoA + H+ + NADH in the peroxisome. HMR_3092 (EC 1.1.1.35, 1.1.1.211), encoded by ENSFCAG00000007134 and ENSFCAG00000008425 and ENSFCAG00000012872. PMID 10231530, 10329704, 1550553, 1651711, 7150615, 8188243, 8687463, 9553139.
- 3-oxodecanoyl-CoA + CoA → acetyl-CoA + octanoyl-CoA in the peroxisome. HMR_3093 (EC 2.3.1.16), encoded by ENSFCAG00000009880 and ENSFCAG00000012872. PMID 1121274, 1679347, 3194209, 6378901, 8241273.
- O2 + octanoyl-CoA → (2E)-octenoyl-CoA + H2O2 in the peroxisome. Acyl Coenzyme A Oxidase (EC 1.3.3.6), encoded by ENSFCAG00000005765 or ENSFCAG00000015294. PMID 13295225, 3597357.
- (2E)-octenoyl-CoA + H2O → (S)-hydroxyoctanoyl-CoA in the peroxisome. Enoyl Coenzyme A Hydratase (EC 4.2.1.17), encoded by ENSFCAG00000007134 and ENSFCAG00000007685 and ENSFCAG00000012171 and ENSFCAG00000014933. PMID 8012501, 8188243, 13295248.
- (S)-hydroxyoctanoyl-CoA + NAD+ → 3-oxooctanoyl-CoA + H+ + NADH in the peroxisome. 3-Hydroxyacyl Coenzyme A Dehydrogenase (EC 1.1.1.35, 1.1.1.211), encoded by ENSFCAG00000007134 and ENSFCAG00000008425 and ENSFCAG00000012872. PMID 10231530, 10329704, 1550553, 1651711, 7150615, 8188243, 8687463, 9553139.
- 3-oxooctanoyl-CoA + CoA → acetyl-CoA + hexanoyl-CoA in the peroxisome. Acetyl Coenzyme A C-Acyltransferase (EC 2.3.1.16), encoded by ENSFCAG00000009880 and ENSFCAG00000012872. PMID 1121274, 1679347, 3194209, 6378901, 8241273, 1550553.
- hexanoyl-CoA + O2 → (2E)-hexenoyl-CoA + H2O2 in the peroxisome. Acyl Coenzyme A Oxidase (EC 1.3.3.6), encoded by ENSFCAG00000005765 or ENSFCAG00000015294. PMID 13295225, 3597357.
- (2E)-hexenoyl-CoA + H2O → (S)-hydroxyhexanoyl-CoA in the peroxisome. Enoyl Coenzyme A Hydratase (EC 4.2.1.17), encoded by ENSFCAG00000007134 and ENSFCAG00000007685 and ENSFCAG00000012171 and ENSFCAG00000014933. PMID 8012501, 8188243.
- (S)-hydroxyhexanoyl-CoA + NAD+ → 3-oxohexanoyl-CoA + H+ + NADH in the peroxisome. 3-Hydroxyacyl Coenzyme A Dehydrogenase (EC 1.1.1.35, 1.1.1.211), encoded by ENSFCAG00000007134 and ENSFCAG00000008425 and ENSFCAG00000012872. PMID 10231530, 10329704, 1550553, 1651711, 7150615, 8188243, 8687463, 9553139.
- 3-oxohexanoyl-CoA + CoA → acetyl-CoA + butyryl-CoA in the peroxisome. Acetyl Coenzyme A C-Acyltransferase (EC 2.3.1.16), encoded by ENSFCAG00000009880 and ENSFCAG00000012872. PMID 10806397, 1121274, 1679347, 1735445, 1979337, 2048733, 3194209, 6378901, 8241273, 1550553.
- butyryl-CoA + O2 → crotonyl-CoA + H2O2 in the peroxisome. Acyl Coenzyme A Oxidase (EC 1.3.3.6), encoded by ENSFCAG00000005765 or ENSFCAG00000015294. PMID 13295225, 3597357.
- crotonyl-CoA + H2O → (S)-3-hydroxybutyryl-CoA in the peroxisome. HMR_3103 (EC 4.2.1.17), encoded by ENSFCAG00000007134 and ENSFCAG00000007685 and ENSFCAG00000012171 and ENSFCAG00000014933. PMID 1735445, 8012501, 8188243, 13295248.
- (S)-3-hydroxybutyryl-CoA + NAD+ → acetoacetyl-CoA + H+ + NADH in the peroxisome. HMR_3104 (EC 1.1.1.35, 1.1.1.211), encoded by ENSFCAG00000007134 and ENSFCAG00000008425 and ENSFCAG00000012872. PMID 10231530, 10329704, 1651711, 1735445, 6773478, 7150615, 8188243, 8687463, 9553139.

Subsystem: Beta oxidation of even-chain fatty acids (peroxisomal)